MapMan bin: External stimuli response > temperature > cold response > cold-responsive mRNA chaperone (CSD)
Species: Glycine max
Database: MapMan bin assignment (MapMan store resource 533)
Identifier: 26.4.3.2
Parent bin: External stimuli response > temperature > cold response

Genes assigned to this bin (8):
- LOC100795875 (glycine-rich protein 2)
- LOC100799708 (cold shock protein 2)
- LOC100806783 (cold shock domain-containing protein 3)
- LOC100815731 (glycine-rich protein 2)
- LOC100815773 (glycine-rich protein 2)
- LOC100820359 (glycine-rich protein 2)
- LOC106796585 (cold shock domain-containing protein 3)
- LOC113000753 (uncharacterized LOC113000753)
